A KEGG organism pathway
Organism: Galdieria sulphuraria (Eukaryotes > Plants > Red algae > Bangiophyceae)
Projected from a reference pathway through KEGG orthologs, so not all of it need apply to this organism.

Interactions and regulation (reference wiring, genes placed by orthology)
Key: -> activation, -| inhibition, => induced expression, =| repressed expression, --- binding, -+- dissociation, ..> indirect effect, -/- lost interaction, ... state change.
Gasu_30110 [MPK3] -> Gasu_16050 [ACS1_2_6] (phosphorylation)
Gasu_16250 [ndk]/Gasu_43480 [ndk] -> Gasu_30110 [MPK3] (phosphorylation)

Genes
Gasu_30110: cyclin-dependent serine/threonine protein kinase [K20536; EC 2.7.11.24]
Gasu_16050: 1-aminocyclopropane-1-carboxylate synthase [K20772; EC 4.4.1.14]
Gasu_16250: nucleoside-diphosphate kinase [K00940; EC 2.7.4.6]
Gasu_43480: nucleoside-diphosphate kinase [K00940; EC 2.7.4.6]
Gasu_18660: Cu2+-exporting P-type ATPase [K17686; EC 7.2.2.8]
Gasu_57870: Cu2+-exporting P-type ATPase [K17686; EC 7.2.2.8]
Gasu_64630: Cu2+-exporting P-type ATPase [K17686; EC 7.2.2.8]
Gasu_11340: catalase [K03781; EC 1.11.1.6]
Gasu_46430: calmodulin isoform 1 [K02183]

This pathway is MAPK signaling pathway - plant - Galdieria sulphuraria.
KEGG pathway gsl04016
Class: Environmental Information Processing > Signal transduction

Mitogen-activated protein kinase (MAPK) cascades, the evolutionarily conserved signaling modules in all eukaryotes, serve in transducing extracellular signals to the nucleus or cytoplasm for appropriate cellular responses, including cell division, differentiation, programmed cell death, and adaption to various stresses. In plant, several cascades are triggered by different biotic and abiotic stress stimuli such as pathogen infection, wounding, low temperature, drought, osmotic shock, high salinity, and reactive oxygen species. MAPK pathways also play pivotal roles in processes such as hormonal and developmental signaling. Multiple functional pathways initiated from distinct receptors often share the same kinase components while maintaining their signaling specificity. In contrast to those of animals and fungi, all the plant MAPK genes that have been reported belong to extracellular signal-regulated kinase (ERK) subfamily.
